Estrogen signaling pathway - Puma concolor (puma)
KEGG pathway pcoo04915
Organism: Puma concolor (puma) (Eukaryotes > Animals > Mammals > Carnivora)
Derived from the reference map by orthology, which does not show that the pathway is active here.
Class: Organismal Systems > Endocrine system

Estrogens are steroid hormones that regulate a plethora of physiological processes in mammals, including reproduction, cardiovascular protection, bone integrity, cellular homeostasis, and behavior. Estrogen mediates its cellular actions through two signaling pathways classified as "nuclear-initiated steroid signaling" and "membrane-initiated steroid signaling". In the "nuclear" pathway, estrogen binds either ERalpha or ERbeta, which in turn translocates to the nucleus, binds DNA at ERE elements and activates the expression of ERE-dependent genes. In "membrane" pathway, Estrogen can exert its actions through a subpopulation of ER at the plasma membrane (mER) or novel G-protein coupled E2 receptors (GPER). Upon activation of these receptors various signaling pathways (i.e. Ca2+, cAMP, protein kinase cascades) are rapidly activated and ultimately influence downstream transcription factors.

Interactions and regulation (reference wiring, genes placed by orthology):
  Key: -> activation, -| inhibition, => induced expression, =| repressed expression, --- binding, -+- dissociation, ..> indirect effect, -/- lost interaction, ... state change.
  Estradiol-17beta --- ESR1/ESR2
  Estradiol-17beta -> GPER1
  GPER1 -> GNAS/112869430 [GNAS]
  GNAS/112869430 [GNAS] -> SRC; ADCY1 group (ADCY1, ADCY2, ADCY3, ADCY4, ADCY5, ADCY6, ADCY7, ADCY8, ADCY9)
  SRC -> MMP2/MMP9
  MMP2/MMP9 -> HBEGF
  HBEGF -> HBEGF
  HBEGF -> EGFR
  EGFR -> SHC1 group (SHC1, SHC2, SHC3, SHC4); PIK3CB group (PIK3CB, PIK3CA, PIK3CD, PIK3R1, PIK3R3)
  SHC1 group -> GRB2
  GRB2 -> SOS2/SOS1
  SOS2/SOS1 -> KRAS/NRAS
  KRAS/NRAS -> RAF1
  RAF1 -> MAP2K1/MAP2K2
  MAP2K1/MAP2K2 -> MAPK3/MAPK1
  MAPK3/MAPK1 -> ESR1/ESR2; CREB1 group (CREB1, ATF2, ATF4, CREB3L4, CREB3L3, CREB3L1, CREB3, CREB3L2, CREB5, ATF6B) (phosphorylation)
  ESR1/ESR2 --- FOS/JUN/SP1
  PIK3CB group -> AKT3/AKT2 (indirect effect)
  ADCY1 group -> 3',5'-Cyclic AMP
  3',5'-Cyclic AMP -> PRKACA/PRKACB
  PRKACA/PRKACB -| RAF1
  the complex of NCOA1/NCOA2/NCOA3 + ESR1/ESR2 => BCL2; EBAG9; KRT40 group (KRT40, KRT39, KRT16, KRT19, KRT15, KRT10, KRT32, KRT23, KRT17, KRT25, KRT34, KRT20, KRT26, KRT24, KRT12, KRT36, KRT9, KRT14, KRT27, KRT18, 112853956 [KRT1], 112854010 [KRT1], 112854014 [KRT1], 112854015 [KRT1], 112854060 [KRT1], 112854207 [KRT1], 112854213 [KRT1]); PGR; GREB1
  the complex of NCOA1/NCOA2/NCOA3 + ESR1/ESR2 => PGR; TGFA; RARA
  4-Aminobutanoate -> GABBR2/GABBR1
  GABBR2/GABBR1 -> GNAI2 group (GNAI2, GNAI3, GNAI1, GNAO1)
  GNAI2 group -> KCNJ3/KCNJ6/KCNJ5
  OPRM1 -> GNAI2 group
  GRM1 -> 112868673 [GNAQ]
  112868673 [GNAQ] -> PLCB2 group (PLCB2, PLCB4, PLCB1, PLCB3)
  PLCB2 group -> Diacylglycerol; D-myo-Inositol 1,4,5-trisphosphate
  D-myo-Inositol 1,4,5-trisphosphate -> ITPR1/ITPR2/ITPR3
  Diacylglycerol -> PRKCD
  PRKCD -> ADCY1 group
  PRKACA/PRKACB -| KCNJ3/KCNJ6/KCNJ5
  PRKACA/PRKACB -> CREB1 group (phosphorylation)
  Calcium cation -> CALM2 group (CALM2, CALM1, CALML4, CALM3, 112867219 [CALM], 112867742 [CALM])
  CALM2 group -> NOS3
  NOS3 -> Nitric oxide
  Nitric oxide -> CREB1 group
  Estradiol-17beta -> ESR1/ESR2
  ESR1/ESR2 -> SRC
  SRC -> PIK3CB group; KRAS/NRAS
  AKT3/AKT2 -> NOS3

Genes:
  ESR1 (112862113): estrogen receptor isoform X1 [K08550]
  ESR2 (112855128): estrogen receptor beta [K08551]
  HSP90AA1 (112855434): heat shock protein HSP 90-alpha isoform X1 [K04079]
  HSP90AB1 (112862791): heat shock protein HSP 90-beta [K04079]
  HSP90B1 (112863931): endoplasmin [K09487]
  FKBP5 (112862083): peptidyl-prolyl cis-trans isomerase FKBP5 [K09571; EC 5.2.1.8]
  FKBP4 (112867352): peptidyl-prolyl cis-trans isomerase FKBP4 [K09571; EC 5.2.1.8]
  HSPA8 (112865282): LOW QUALITY PROTEIN: heat shock cognate 71 kDa protein [K03283]
  112853784: heat shock 70 kDa protein 1-like [K03283]
  112853785: heat shock 70 kDa protein 1-like [K03283]
  NCOA1 (112864088): nuclear receptor coactivator 1 [K09101; EC 2.3.1.48]
  NCOA2 (112859515): nuclear receptor coactivator 2 [K11255]
  NCOA3 (112869122): nuclear receptor coactivator 3 [K11256; EC 2.3.1.48]
  BCL2 (112868295): LOW QUALITY PROTEIN: apoptosis regulator Bcl-2 [K02161]
  EBAG9 (112859464): receptor-binding cancer antigen expressed on SiSo cells [K22455]
  KRT40 (112853955): keratin, type I cytoskeletal 40 [K07604]
  112853956: keratin, type I cytoskeletal 13-like [K07604]
  KRT39 (112853958): keratin, type I cytoskeletal 39 [K07604]
  112854010: keratin, type I cytoskeletal 42 [K07604]
  KRT16 (112854011): keratin, type I cytoskeletal 16-like [K07604]
  KRT19 (112854012): LOW QUALITY PROTEIN: keratin, type I cytoskeletal 19-like [K07604]
  KRT15 (112854013): keratin, type I cytoskeletal 15-like [K07604]
  112854014: LOW QUALITY PROTEIN: keratin, type I cuticular Ha7-like [K07604]
  112854015: keratin, type I microfibrillar 48 kDa, component 8C-1-like [K07604]
  KRT10 (112854018): keratin, type I cytoskeletal 10 [K07604]
  KRT32 (112854027): keratin, type I cuticular Ha2 [K07604]
  KRT23 (112854057): keratin, type I cytoskeletal 23 [K07604]
  112854060: keratin, type I cuticular Ha3-I [K07604]
  KRT17 (112854087): keratin, type I cytoskeletal 17 [K07604]
  KRT25 (112854123): keratin, type I cytoskeletal 25 [K07604]
  KRT34 (112854124): keratin, type I cuticular Ha4 [K07604]
  KRT20 (112854145): keratin, type I cytoskeletal 20 [K07604]
  KRT26 (112854155): keratin, type I cytoskeletal 26 [K07604]
  KRT24 (112854185): keratin, type I cytoskeletal 24 isoform X1 [K07604]
  KRT12 (112854191): keratin, type I cytoskeletal 12 [K07604]
  KRT36 (112854205): keratin, type I cuticular Ha6 [K07604]
  112854207: keratin, type I cuticular Ha1 [K07604]
  KRT9 (112854210): keratin, type I cytoskeletal 9 [K07604]
  KRT14 (112854211): keratin, type I cytoskeletal 14 [K07604]
  112854213: keratin, type I cytoskeletal 28 [K07604]
  KRT27 (112854214): keratin, type I cytoskeletal 27 [K07604]
  KRT18 (112867324): keratin, type I cytoskeletal 18 [K07604]
  GREB1 (112864393): protein GREB1 [K27477]
  PGR (112864893): progesterone receptor isoform X1 [K08556]
  TGFA (112869672): protransforming growth factor alpha [K08774]
  RARA (112854085): retinoic acid receptor alpha [K08527]
  FOS (112854981): proto-oncogene c-Fos [K04379]
  JUN (112872218): transcription factor AP-1 [K04448]
  SP1 (112867279): transcription factor Sp1 isoform X1 [K04684]
  GPER1 (112860132): G-protein coupled estrogen receptor 1 [K04246]
  GNAS (112869078): guanine nucleotide-binding protein G(s) subunit alpha-like [K04632]
  112869430: neuroendocrine secretory protein 55 [K04632]
  SRC (112869273): proto-oncogene tyrosine-protein kinase Src [K05704; EC 2.7.10.2]
  MMP2 (112857297): 72 kDa type IV collagenase [K01398; EC 3.4.24.24]
  MMP9 (112869471): LOW QUALITY PROTEIN: matrix metalloproteinase-9 [K01403; EC 3.4.24.35]
  HBEGF (112860906): proheparin-binding EGF-like growth factor [K08523]
  ADCY1 (112859788): adenylate cyclase type 1 [K08041; EC 4.6.1.1]
  ADCY2 (112860207): adenylate cyclase type 2 [K08042; EC 4.6.1.1]
  ADCY3 (112864041): adenylate cyclase type 3 isoform X1 [K08043; EC 4.6.1.1]
  ADCY4 (112855238): adenylate cyclase type 4 [K08044; EC 4.6.1.1]
  ADCY5 (112849881): adenylate cyclase type 5 [K08045; EC 4.6.1.1]
  ADCY6 (112867731): adenylate cyclase type 6 [K08046; EC 4.6.1.1]
  ADCY7 (112857348): adenylate cyclase type 7 [K08047; EC 4.6.1.1]
  ADCY8 (112859389): adenylate cyclase type 8 [K08048; EC 4.6.1.1]
  ADCY9 (112853291): adenylate cyclase type 9 [K08049; EC 4.6.1.1]
  PRKACA (112852313): cAMP-dependent protein kinase catalytic subunit alpha [K04345; EC 2.7.11.11]
  PRKACB (112871920): cAMP-dependent protein kinase catalytic subunit beta isoform X1 [K04345; EC 2.7.11.11]
  CREB1 (112848555): cyclic AMP-responsive element-binding protein 1 isoform X1 [K05870]
  ATF2 (112848765): cyclic AMP-dependent transcription factor ATF-2 isoform X1 [K04450]
  ATF4 (112863930): cyclic AMP-dependent transcription factor ATF-4 [K04374]
  CREB3L4 (112851773): cyclic AMP-responsive element-binding protein 3-like protein 4 isoform X1 [K09048]
  CREB3L3 (112852536): cyclic AMP-responsive element-binding protein 3-like protein 3 isoform X1 [K09048]
  CREB3L1 (112865439): cyclic AMP-responsive element-binding protein 3-like protein 1 [K09048]
  CREB3 (112871786): LOW QUALITY PROTEIN: cyclic AMP-responsive element-binding protein 3 [K09048]
  CREB3L2 (112866754): cyclic AMP-responsive element-binding protein 3-like protein 2 [K09048]
  CREB5 (112866756): cyclic AMP-responsive element-binding protein 5 [K09047]
  ATF6B (112853637): cyclic AMP-dependent transcription factor ATF-6 beta isoform X1 [K09049]
  EGFR (112860068): epidermal growth factor receptor [K04361; EC 2.7.10.1]
  SHC1 (112851716): SHC-transforming protein 1 [K06279]
  SHC2 (112852752): SHC-transforming protein 2 [K17447]
  SHC3 (112868533): SHC-transforming protein 3 [K17448]
  SHC4 (112856265): SHC-transforming protein 4 [K17449]
  GRB2 (112864567): growth factor receptor-bound protein 2 isoform X1 [K04364]
  SOS2 (112855446): son of sevenless homolog 2 [K03099]
  SOS1 (112864130): son of sevenless homolog 1 [K03099]
  KRAS (112868012): GTPase KRas isoform X1 [K07827]
  NRAS (112848478): GTPase NRas [K07828]
  RAF1 (112859466): RAF proto-oncogene serine/threonine-protein kinase isoform X1 [K04366; EC 2.7.11.1]
  MAP2K1 (112855545): dual specificity mitogen-activated protein kinase kinase 1 [K04368; EC 2.7.12.2]
  MAP2K2 (112852828): dual specificity mitogen-activated protein kinase kinase 2 [K04369; EC 2.7.12.2]
  MAPK3 (112856394): mitogen-activated protein kinase 3 [K04371; EC 2.7.11.24]
  MAPK1 (112870302): mitogen-activated protein kinase 1 [K04371; EC 2.7.11.24]
  PIK3CB (112849397): phosphatidylinositol 4,5-bisphosphate 3-kinase catalytic subunit beta isoform [K00922; EC 2.7.1.153]
  PIK3CA (112849524): phosphatidylinositol 4,5-bisphosphate 3-kinase catalytic subunit alpha isoform [K00922; EC 2.7.1.153]
  PIK3CD (112848856): phosphatidylinositol 4,5-bisphosphate 3-kinase catalytic subunit delta isoform [K00922; EC 2.7.1.153]
  PIK3R1 (112861619): phosphatidylinositol 3-kinase regulatory subunit alpha isoform X1 [K02649]
  PIK3R3 (112868847): phosphoinositide-3-kinase regulatory subunit alpha/beta/delta [K02649]
  AKT3 (112863208): RAC-gamma serine/threonine-protein kinase [K04456; EC 2.7.11.1]
  AKT2 (112851313): RAC-beta serine/threonine-protein kinase [K04456; EC 2.7.11.1]
  GABBR2 (112852537): gamma-aminobutyric acid type B receptor subunit 2 [K04615]
  GABBR1 (112853616): LOW QUALITY PROTEIN: gamma-aminobutyric acid type B receptor subunit 1 [K04615]
  GNAI2 (112852602): guanine nucleotide-binding protein G(i) subunit alpha-2 [K04630]
  GNAI3 (112872095): guanine nucleotide-binding protein G(k) subunit alpha [K04630]
  GNAI1 (112866857): guanine nucleotide-binding protein G(i) subunit alpha-1 [K04630]
  GNAO1 (112857493): guanine nucleotide-binding protein G(o) subunit alpha [K04534]
  KCNJ3 (112865957): G protein-activated inward rectifier potassium channel 1 [K04997]
  KCNJ6 (112849482): G protein-activated inward rectifier potassium channel 2 [K05000]
  KCNJ5 (112865404): G protein-activated inward rectifier potassium channel 4 [K04999]
  OPRM1 (112862076): mu-type opioid receptor isoform X1 [K04215]
  PRKCD (112852480): protein kinase C delta type [K06068; EC 2.7.11.13]
  112868673: guanine nucleotide-binding protein G(q) subunit alpha isoform X1 [K04634]
  PLCB2 (112855622): 1-phosphatidylinositol 4,5-bisphosphate phosphodiesterase beta-2 [K05858; EC 3.1.4.11]
  PLCB4 (112869362): 1-phosphatidylinositol 4,5-bisphosphate phosphodiesterase beta-4 [K05858; EC 3.1.4.11]
  PLCB1 (112869587): 1-phosphatidylinositol 4,5-bisphosphate phosphodiesterase beta-1 [K05858; EC 3.1.4.11]
  PLCB3 (112851908): LOW QUALITY PROTEIN: 1-phosphatidylinositol 4,5-bisphosphate phosphodiesterase beta-3 [K05858; EC 3.1.4.11]
  ITPR1 (112858201): inositol 1,4,5-trisphosphate receptor type 1 isoform X1 [K04958]
  ITPR2 (112867360): inositol 1,4,5-trisphosphate receptor type 2 [K04959]
  ITPR3 (112862849): inositol 1,4,5-trisphosphate receptor type 3 [K04960]
  CALM2 (112868964): calmodulin-2 [K02183]
  CALM1 (112856098): calmodulin-like [K02183]
  CALML4 (112856351): LOW QUALITY PROTEIN: calmodulin-like protein 4 [K02183]
  CALM3 (112850749): calmodulin-3 [K02183]
  112867219: calmodulin-like protein 3 [K02183]
  112867742: calmodulin-like [K02183]
  NOS3 (112866504): LOW QUALITY PROTEIN: nitric oxide synthase, endothelial [K13242; EC 1.14.13.39]
  GRM1 (112862043): metabotropic glutamate receptor 1 isoform X1 [K04603]

Compounds on the reference map, across all species:
Calcium cation; Diacylglycerol; Potassium cation; 4-Aminobutanoate; Nitric oxide; 3',5'-Cyclic AMP; Estradiol-17beta; D-myo-Inositol 1,4,5-trisphosphate

Related pathways:
  MAPK signaling pathway; Calcium signaling pathway; PI3K-Akt signaling pathway; Vascular smooth muscle contraction; GABAergic synapse; Ovarian steroidogenesis
